Pathway: Phenylalanine metabolism - Caenorhabditis briggsae (nematode)
KEGG pathway cbr00360
Organism: Caenorhabditis briggsae (nematode) (Eukaryotes > Animals > other Ecdysozoa > Nematodes)
The steps and any description are KEGG's general ones. This genome's genes are matched to them by orthology.
Class: Metabolism > Amino acid metabolism

Reactions:
Phenylpyruvate <=> L-Phenylalanine. L-Phenylalanine + 2-Oxoglutarate <=> Phenylpyruvate + L-Glutamate (R00694, EC 2.6.1.1, 2.6.1.5). Catalysed by tyrosine aminotransferase: Cbr-tatn-1 (CBG_07591); aspartate aminotransferase, cytoplasmic: Cbr-got-1.3 (CBG_16247), Cbr-got-1.2 (CBG_16248); aspartate aminotransferase, mitochondrial: Cbr-got-2.2 (CBG_05011), Cbr-got-2.1 (CBG_22238).
Phenylpyruvate => 2-Hydroxyphenylacetate. Phenylpyruvate + Oxygen <=> 2-Hydroxyphenylacetate + CO2 (R01372, EC 1.13.11.27). Catalysed by 4-hydroxyphenylpyruvate dioxygenase: CBG_14622, Cbr-hpd-1 (CBG_18361).
Phenylpyruvate <=> 2-Hydroxy-3-phenylpropenoate (R01378, EC 5.3.2.1). Catalysed by phenylpyruvate tautomerase: Cbr-mif-1 (CBG_13302).
L-Phenylalanine => Phenethylamine. L-Phenylalanine <=> Phenethylamine + CO2 (R00699, EC 4.1.1.28). Catalysed by aromatic-L-amino-acid/L-tryptophan decarboxylase: Cbr-bas-1 (CBG_08967).
L-Phenylalanine => L-Tyrosine. Tetrahydrobiopterin + L-Phenylalanine + Oxygen <=> Dihydrobiopterin + L-Tyrosine + H2O (R01795, EC 1.14.16.1). Catalysed by phenylalanine-4-hydroxylase: Cbr-pah-1 (CBG_03166).
